# Protein homeostasis > ubiquitin-proteasome system > N-degron pathways > Pro/N-degron pathway > GID ubiquitination complex > component GID5

Organism: Lonicera japonica
Source: MapMan bin assignment (PLAZA 5.0)

Genes assigned to this bin (2):
- Lj1A330G26
- Lj1A330G24

Identifier: 19.2.1.3.1.5
Parent bin: Protein homeostasis > ubiquitin-proteasome system > N-degron pathways > Pro/N-degron pathway > GID ubiquitination complex
